Pathway: Lysine biosynthesis - Desulfosarcina widdelii
KEGG pathway dwd00300
Organism: Desulfosarcina widdelii (Prokaryotes > Bacteria > Thermodesulfobacteriota > Desulfosarcina)
The steps and any description are KEGG's general ones. This genome's genes are matched to them by orthology.
Class: Metabolism > Amino acid metabolism

Lysine biosynthesis, DAP aminotransferase pathway, aspartate => lysine (module M00527, complete in this genome):
(1) L-Aspartate => 4-Phospho-L-aspartate. ATP + L-Aspartate <=> ADP + 4-Phospho-L-aspartate (R00480, EC 2.7.2.4). Catalysed by aspartate kinase: DSCW_10290, DSCW_15520, ask (DSCW_25310).
(2) 4-Phospho-L-aspartate => L-Aspartate 4-semialdehyde. L-Aspartate 4-semialdehyde + Orthophosphate + NADP+ <=> 4-Phospho-L-aspartate + NADPH + H+ (R02291, EC 1.2.1.11). Catalysed by aspartate-semialdehyde dehydrogenase: asd_1 (DSCW_28910), asd_2 (DSCW_29860).
(3) L-Aspartate 4-semialdehyde => (2S,4S)-4-Hydroxy-2,3,4,5-tetrahydrodipicolinate. L-Aspartate 4-semialdehyde + Pyruvate <=> (2S,4S)-4-Hydroxy-2,3,4,5-tetrahydrodipicolinate + H2O (R10147, EC 4.3.3.7). Catalysed by 4-hydroxy-tetrahydrodipicolinate synthase: dapA (DSCW_41370).
(4) (2S,4S)-4-Hydroxy-2,3,4,5-tetrahydrodipicolinate => 2,3,4,5-Tetrahydrodipicolinate. 2,3,4,5-Tetrahydrodipicolinate + NAD+ + H2O <=> (2S,4S)-4-Hydroxy-2,3,4,5-tetrahydrodipicolinate + NADH + H+ (R04198, EC 1.17.1.8). Catalysed by 4-hydroxy-tetrahydrodipicolinate reductase: DSCW_12540. Alternatively: 2,3,4,5-Tetrahydrodipicolinate + NADP+ + H2O <=> (2S,4S)-4-Hydroxy-2,3,4,5-tetrahydrodipicolinate + NADPH + H+ (R04199, EC 1.17.1.8). Catalysed by 4-hydroxy-tetrahydrodipicolinate reductase: DSCW_12540.
(5) 2,3,4,5-Tetrahydrodipicolinate <=> LL-2,6-Diaminoheptanedioate. LL-2,6-Diaminoheptanedioate + 2-Oxoglutarate <=> 2,3,4,5-Tetrahydrodipicolinate + L-Glutamate + H2O (R07613, EC 2.6.1.83). Catalysed by LL-diaminopimelate aminotransferase: DSCW_66450.
(6) LL-2,6-Diaminoheptanedioate <=> meso-2,6-Diaminoheptanedioate (R02735, EC 5.1.1.7). Catalysed by diaminopimelate epimerase: dapF (DSCW_01790).
(7) meso-2,6-Diaminoheptanedioate => L-Lysine. meso-2,6-Diaminoheptanedioate <=> L-Lysine + CO2 (R00451, EC 4.1.1.20). Catalysed by diaminopimelate decarboxylase: lysA-1 (DSCW_40710), DSCW_66440.

Lysine biosynthesis, succinyl-DAP pathway, aspartate => lysine (module M00016, partly present):
(1) L-Aspartate => 4-Phospho-L-aspartate. Reaction R00480 (DSCW_10290, DSCW_15520, ask), as in step 1 of module M00527.
(2) 4-Phospho-L-aspartate => L-Aspartate 4-semialdehyde. Reaction R02291 (asd_1, asd_2), as in step 2 of module M00527.
(3) L-Aspartate 4-semialdehyde => (2S,4S)-4-Hydroxy-2,3,4,5-tetrahydrodipicolinate. Reaction R10147 (dapA), as in step 3 of module M00527.
(4) (2S,4S)-4-Hydroxy-2,3,4,5-tetrahydrodipicolinate => 2,3,4,5-Tetrahydrodipicolinate. Reaction R04198 (DSCW_12540), as in step 4 of module M00527. Alternatively: Reaction R04199 (DSCW_12540), as in step 4 of module M00527.
(5) 2,3,4,5-Tetrahydrodipicolinate => N-Succinyl-2-L-amino-6-oxoheptanedioate. Reaction R04365. No gene is listed for this step.
(6) N-Succinyl-2-L-amino-6-oxoheptanedioate <=> N-Succinyl-LL-2,6-diaminoheptanedioate. N-Succinyl-LL-2,6-diaminoheptanedioate + 2-Oxoglutarate <=> N-Succinyl-2-L-amino-6-oxoheptanedioate + L-Glutamate (R04475, EC 2.6.1.17). Catalysed by acetylornithine/N-succinyldiaminopimelate aminotransferase: argD (DSCW_01750), DSCW_17520, DSCW_49430.
(7) N-Succinyl-LL-2,6-diaminoheptanedioate => LL-2,6-Diaminoheptanedioate. N-Succinyl-LL-2,6-diaminoheptanedioate + H2O <=> Succinate + LL-2,6-Diaminoheptanedioate (R02734, EC 3.5.1.18). Catalysed by succinyl-diaminopimelate desuccinylase: DSCW_39500, DSCW_44320.
(8) LL-2,6-Diaminoheptanedioate <=> meso-2,6-Diaminoheptanedioate. Reaction R02735 (dapF), as in step 6 of module M00527.
(9) meso-2,6-Diaminoheptanedioate => L-Lysine. Reaction R00451 (lysA-1, DSCW_66440), as in step 7 of module M00527.

Further reactions:
2-Oxoadipate <=> L-2-Aminoadipate. L-2-Aminoadipate + 2-Oxoglutarate <=> 2-Oxoadipate + L-Glutamate (R01939, EC 2.6.1.39). Catalysed by 2-aminoadipate transaminase: DSCW_40060.
meso-2,6-Diaminoheptanedioate => UDP-N-acetylmuramoyl-L-alanyl-gamma-D-glutamyl-meso-2,6-diaminopimelate. ATP + UDP-N-acetylmuramoyl-L-alanyl-D-glutamate + meso-2,6-Diaminoheptanedioate <=> ADP + Orthophosphate + UDP-N-acetylmuramoyl-L-alanyl-gamma-D-glutamyl-meso-2,6-diaminopimelate (R02788, EC 6.3.2.13). Catalysed by UDP-N-acetylmuramoyl-L-alanyl-D-glutamate--2,6-diaminopimelate ligase: murE (DSCW_25530).
UDP-N-acetylmuramoyl-L-alanyl-gamma-D-glutamyl-meso-2,6-diaminopimelate => UDP-N-acetylmuramoyl-L-alanyl-D-glutamyl-6-carboxy-L-lysyl-D-alanyl-D-alanine. ATP + UDP-N-acetylmuramoyl-L-alanyl-gamma-D-glutamyl-meso-2,6-diaminopimelate + D-Alanyl-D-alanine <=> ADP + Orthophosphate + UDP-N-acetylmuramoyl-L-alanyl-D-glutamyl-6-carboxy-L-lysyl-D-alanyl-D-alanine (R04617, EC 6.3.2.10). Catalysed by UDP-N-acetylmuramoyl-tripeptide--D-alanyl-D-alanine ligase: murF (DSCW_25520).
L-Homoserine <=> L-Aspartate 4-semialdehyde. L-Homoserine + NAD+ <=> L-Aspartate 4-semialdehyde + NADH + H+ (R01773, EC 1.1.1.3). Catalysed by homoserine dehydrogenase: DSCW_20550.
L-Homoserine <=> L-Aspartate 4-semialdehyde. L-Homoserine + NADP+ <=> L-Aspartate 4-semialdehyde + NADPH + H+ (R01775, EC 1.1.1.3). Catalysed by homoserine dehydrogenase: DSCW_20550.

Compounds on the reference map, across all species:
Acetyl-CoA; 2-Oxoglutarate; L-Lysine; L-Aspartate; L-Homoserine; 2-Oxoadipate; L-Aspartate 4-semialdehyde; N6-(L-1,3-Dicarboxypropyl)-L-lysine; LL-2,6-Diaminoheptanedioate; meso-2,6-Diaminoheptanedioate; L-2-Aminoadipate; (R)-2-Hydroxybutane-1,2,4-tricarboxylate; 4-Phospho-L-aspartate; L-2-Amino-6-oxoheptanedioate; 2,3,4,5-Tetrahydrodipicolinate; (Z)-But-1-ene-1,2,4-tricarboxylate; L-2-Aminoadipate 6-semialdehyde; N6-Acetyl-LL-2,6-diaminoheptanedioate; N-Succinyl-LL-2,6-diaminoheptanedioate; N-Succinyl-2-L-amino-6-oxoheptanedioate; UDP-N-acetylmuramoyl-L-alanyl-gamma-D-glutamyl-meso-2,6-diaminopimelate; UDP-N-acetylmuramoyl-L-alanyl-D-glutamyl-6-carboxy-L-lysyl-D-alanyl-D-alanine; alpha-Aminoadipoyl-S-acyl enzyme; N-Acetyl-L-2-amino-6-oxopimelate; L-2-Aminoadipate adenylate; Homoisocitrate; L-Pyrrolysine; LysW-gamma-L-alpha-aminoadipate; LysW-gamma-L-alpha-aminoadipyl 6-phosphate; LysW-gamma-L-alpha-aminoadipate 6-semialdehyde; LysW-gamma-L-lysine; (2S,4S)-4-Hydroxy-2,3,4,5-tetrahydrodipicolinate; (2R,3R)-3-Methylornithine; (2R,3R)-3-Methylornithinyl-N6-lysine; (2R,3R)-3-Methylglutamyl-5-semialdehyde-N6-lysine

Modules complete in this genome:
Lysine biosynthesis, DAP aminotransferase pathway, aspartate => lysine (M00527)

Related pathways:
Glycolysis / Gluconeogenesis; Citrate cycle (TCA cycle); Alanine, aspartate and glutamate metabolism; Glycine, serine and threonine metabolism; Lysine degradation; Peptidoglycan biosynthesis; Pyruvate metabolism
